Organism: Lingula anatina. Proteins placed by automatic annotation (unreviewed entries).

Sub-pathway: malonyl-CoA from acetyl-CoA
Step 1 of 1: biotin carboxylase (EC 6.3.4.14); acetyl-CoA carboxylase (EC 6.4.1.2). Genes: LOC106166475 (A0A1S3IQL2)
  N(6)-biotinyl-L-lysyl-[protein] + hydrogencarbonate + ATP = N(6)-carboxybiotinyl-L-lysyl-[protein] + ADP + phosphate + H(+) [RHEA:13501]
  hydrogencarbonate + acetyl-CoA + ATP = malonyl-CoA + ADP + phosphate + H(+) [RHEA:11308]

Pathway: malonyl-CoA biosynthesis (lipid metabolism) in Lingula anatina.
